Phytohormone action > gibberellin > biosynthesis
Zea mays, MapMan bin assignment (MapMan store resource 537)

Identifier: 11.6.1
Parent bin: Phytohormone action > gibberellin
Child terms with annotated genes: Phytohormone action > gibberellin > biosynthesis > ent-copalyl diphosphate synthase (3); Phytohormone action > gibberellin > biosynthesis > ent-kaurene synthase (4); Phytohormone action > gibberellin > biosynthesis > ent-kaurene oxidase (2); Phytohormone action > gibberellin > biosynthesis > ent-kaurenoic acid oxidase (2); Phytohormone action > gibberellin > biosynthesis > gibberellin 20-oxidase (4); Phytohormone action > gibberellin > biosynthesis > gibberellin 3-oxidase (2)

Phytohormone action > gibberellin > biosynthesis > ent-copalyl diphosphate synthase (3):
- LOC103655056 (ent-copalyl diphosphate synthase 2)
- LOC103641248 (ent-copalyl diphosphate synthase)
- an1 (CPP synthase)

Phytohormone action > gibberellin > biosynthesis > ent-kaurene synthase (4):
- KSL4 (dolabradiene synthase KSL4, chloroplastic)
- LOC100279558 (uncharacterized LOC100279558)
- LOC103645955 (ent-kaur-16-ene synthase, chloroplastic)
- LOC541974 (terpene synthase 1)

Phytohormone action > gibberellin > biosynthesis > ent-kaurene oxidase (2):
LOC103639316, LOC542580

Phytohormone action > gibberellin > biosynthesis > ent-kaurenoic acid oxidase (2):
- LOC100274015 (kaurene oxidase1)
- LOC103638615 (ent-kaurene oxidase 2)

Phytohormone action > gibberellin > biosynthesis > gibberellin 20-oxidase (4):
- LOC107521947 (gibberellin 20 oxidase 4)
- LOC100217010 (gibberellin 20-oxidase 2)
- LOC778427 (gibberellin 20 oxidase 1)
- LOC100276935 (gibberellin 20-oxidase 3)

Phytohormone action > gibberellin > biosynthesis > gibberellin 3-oxidase (2):
Dwarf1 ga3ox2
